LPS lipid A biosynthesis in Paenibacillus sacheonensis

Class: Bacterial outer membrane biogenesis. Proteins placed by automatic annotation (unreviewed entries).

Member: glucosamine-1-phosphate N-acetyltransferase (EC 2.3.1.157); UDP-N-acetylglucosamine diphosphorylase (EC 2.7.7.23). Genes: glmU (GT003_30580, A0A7X4YVK3)
  alpha-D-glucosamine 1-phosphate + acetyl-CoA = N-acetyl-alpha-D-glucosamine 1-phosphate + CoA + H(+) [RHEA:13725]
  N-acetyl-alpha-D-glucosamine 1-phosphate + UTP + H(+) = UDP-N-acetyl-alpha-D-glucosamine + diphosphate [RHEA:13509]
